A KEGG organism pathway
Organism: Oceanispirochaeta crateris (Prokaryotes > Bacteria > Spirochaetota > Oceanispirochaeta)
Projected from a reference pathway through KEGG orthologs, so not all of it need apply to this organism.

[Genes]
  EXM22_03795: 3-deoxy-7-phosphoheptulonate synthase [K01626; EC 2.5.1.54]
  EXM22_01285: long-chain fatty acid--CoA ligase [K01897; EC 6.2.1.3]
  EXM22_05095: ABC transporter ATP-binding protein [K01995]
  EXM22_05100: ABC transporter ATP-binding protein [K01996]
  EXM22_05085: branched-chain amino acid ABC transporter permease LivH [K01997]
  EXM22_05090: branched-chain amino acid ABC transporter permease [K01998]
  EXM22_05080: branched-chain amino acid ABC transporter substrate-binding protein [K01999]
  EXM22_09755: ABC transporter ATP-binding protein [K02031]
  EXM22_09800: ABC transporter ATP-binding protein [K02031]
  EXM22_17360: ABC transporter ATP-binding protein [K02031]
  EXM22_09750: ATP-binding cassette domain-containing protein [K02032]
  EXM22_17365: ATP-binding cassette domain-containing protein [K02032]
  EXM22_02720: ABC transporter permease [K02033]
  EXM22_09765: ABC transporter permease [K02033]
  EXM22_09790: ABC transporter permease [K02033]
  EXM22_17350: ABC transporter permease [K02033]
  EXM22_09760: ABC transporter permease [K02034]
  EXM22_09795: ABC transporter permease [K02034]
  EXM22_17355: ABC transporter permease [K02034]
  EXM22_02725: ABC transporter substrate-binding protein [K02035]
  EXM22_09770: ABC transporter substrate-binding protein [K02035]
  EXM22_09785: ABC transporter substrate-binding protein [K02035]
  EXM22_15490: peptide ABC transporter substrate-binding protein [K02035]
  EXM22_17345: ABC transporter substrate-binding protein [K02035]
  EXM22_01695: ABC transporter ATP-binding protein [K02052]
  EXM22_03555: ATP-binding cassette domain-containing protein [K02052]
  EXM22_01690: ABC transporter permease subunit [K02053]
  EXM22_01685: ABC transporter permease subunit [K02054]
  EXM22_01680: ABC transporter substrate-binding protein [K02055]
  secA (EXM22_03895): preprotein translocase subunit SecA [K03070; EC 7.4.2.8]
  secE (EXM22_11470): preprotein translocase subunit SecE [K03073]
  secG (EXM22_06735): preprotein translocase subunit SecG [K03075]
  secY (EXM22_11310): preprotein translocase subunit SecY [K03076]
  ffh (EXM22_05825): signal recognition particle subunit SRP54 [K03106; EC 3.6.5.4]
  ftsY (EXM22_05430): fused signal recognition particle receptor [K03110]
  yajC (EXM22_05240): preprotein translocase subunit YajC [K03210]
  EXM22_14230: membrane protein insertase YidC [K03217]
  EXM22_10750: ATP-binding cassette domain-containing protein [K10823]
  ribD (EXM22_13680): diaminohydroxyphosphoribosylaminopyrimidine deaminase / 5-amino-6-(5-phosphoribosylamino)uracil reductase [K11752; EC 3.5.4.26, 1.1.1.193]
  EXM22_10770: peptide ABC transporter substrate-binding protein [K15580]
  EXM22_10775: hypothetical protein [K15580]
  EXM22_10765: ABC transporter permease [K15581]
  EXM22_10760: ABC transporter permease [K15582]
  EXM22_10755: ABC transporter ATP-binding protein [K15583]

The pathway described above: Quorum sensing - Oceanispirochaeta crateris
KEGG pathway ock02024
Class: Cellular Processes > Cellular community - prokaryotes
